A KEGG organism pathway
Organism: Clostridium felsineum DSM 794 (Prokaryotes > Bacteria > Clostridia > Clostridium)
Genes are placed on KEGG's reference pathway by orthology. The organism may not use every step.

Reaction sequence 1:
(1) D-Fructose 6-phosphate => D-Glucosamine 6-phosphate. L-Glutamine + D-Fructose 6-phosphate <=> L-Glutamate + D-Glucosamine 6-phosphate (R00768, EC 2.6.1.16). Catalysed by glutamine---fructose-6-phosphate transaminase (isomerizing): glmS (CLFE_044890).
(2) D-Glucosamine 6-phosphate <=> alpha-D-Glucosamine 1-phosphate. alpha-D-Glucosamine 1-phosphate <=> D-Glucosamine 6-phosphate (R02060, EC 5.4.2.10). Catalysed by phosphoglucosamine mutase: glmM (CLFE_040200).
(3) alpha-D-Glucosamine 1-phosphate => N-Acetyl-alpha-D-glucosamine 1-phosphate. Acetyl-CoA + alpha-D-Glucosamine 1-phosphate <=> CoA + N-Acetyl-alpha-D-glucosamine 1-phosphate (R05332, EC 2.3.1.157). Catalysed by bifunctional UDP-N-acetylglucosamine pyrophosphorylase / glucosamine-1-phosphate N-acetyltransferase: glmU (CLFE_006750).
(4) N-Acetyl-alpha-D-glucosamine 1-phosphate => UDP-N-acetyl-alpha-D-glucosamine. UTP + N-Acetyl-alpha-D-glucosamine 1-phosphate <=> Diphosphate + UDP-N-acetyl-alpha-D-glucosamine (R00416, EC 2.7.7.23). Catalysed by bifunctional UDP-N-acetylglucosamine pyrophosphorylase / glucosamine-1-phosphate N-acetyltransferase: glmU.
(5) UDP-N-acetyl-alpha-D-glucosamine => UDP-N-acetyl-3-(1-carboxyvinyl)-D-glucosamine. Phosphoenolpyruvate + UDP-N-acetyl-alpha-D-glucosamine <=> UDP-N-acetyl-3-(1-carboxyvinyl)-D-glucosamine + Orthophosphate (R00660, EC 2.5.1.7). Catalysed by UDP-N-acetylglucosamine 1-carboxyvinyltransferase: murAB (CLFE_003680), murAA (CLFE_010490).
(6) UDP-N-acetyl-3-(1-carboxyvinyl)-D-glucosamine => UDP-N-acetylmuramate. UDP-N-acetylmuramate + NAD+ <=> UDP-N-acetyl-3-(1-carboxyvinyl)-D-glucosamine + NADH + H+ (R03191, EC 1.3.1.98). Catalysed by UDP-N-acetylmuramate dehydrogenase: murB (CLFE_039920). Alternatively: UDP-N-acetylmuramate + NADP+ <=> UDP-N-acetyl-3-(1-carboxyvinyl)-D-glucosamine + NADPH + H+ (R03192, EC 1.3.1.98). Catalysed by UDP-N-acetylmuramate dehydrogenase: murB.

Reaction sequence 2:
(1) alpha-D-Glucose => alpha-D-Glucose 6-phosphate. ATP + alpha-D-Glucose <=> ADP + alpha-D-Glucose 6-phosphate (R01786, EC 2.7.1.2). Catalysed by glucokinase: glcK (CLFE_033200).
(2) alpha-D-Glucose 6-phosphate <=> D-Glucose 1-phosphate. D-Glucose 1-phosphate <=> alpha-D-Glucose 6-phosphate (R00959, EC 5.4.2.2). Catalysed by phosphoglucomutase: pgcA (CLFE_028880).
(3) D-Glucose 1-phosphate <=> UDP-glucose. UTP + D-Glucose 1-phosphate <=> Diphosphate + UDP-glucose (R00289, EC 2.7.7.9). Catalysed by UTP--glucose-1-phosphate uridylyltransferase: gtaB_1 (CLFE_019750), gtaB_2 (CLFE_028860).

Reaction sequence 3:
(1) D-Fructose 6-phosphate <=> D-Mannose 6-phosphate. D-Mannose 6-phosphate <=> D-Fructose 6-phosphate (R00772, EC 5.3.1.8). Catalysed by mannose-6-phosphate isomerase: manA_1 (CLFE_009950).
(2) D-Mannose 6-phosphate <=> D-Mannose 1-phosphate (R01818, EC 5.4.2.8). Catalysed by mannose-1-phosphate guanylyltransferase / phosphomannomutase: cugP (CLFE_039180).
(3) D-Mannose 1-phosphate <=> GDP-mannose. GTP + D-Mannose 1-phosphate <=> Diphosphate + GDP-mannose (R00885, EC 2.7.7.13). Catalysed by mannose-1-phosphate guanylyltransferase: rfbM (CLFE_008520), algA_1 (CLFE_008760), algA_2 (CLFE_039040); mannose-1-phosphate guanylyltransferase / phosphomannomutase: cugP.

Reaction sequence 4:
(1) alpha-D-Galactose => alpha-D-Galactose 1-phosphate. ATP + alpha-D-Galactose <=> ADP + alpha-D-Galactose 1-phosphate (R01092, EC 2.7.1.6). Catalysed by galactokinase: galK_1 (CLFE_009530), galK_2 (CLFE_016770).
(2) alpha-D-Galactose 1-phosphate <=> UDP-alpha-D-galactose. UDP-glucose + alpha-D-Galactose 1-phosphate <=> D-Glucose 1-phosphate + UDP-alpha-D-galactose (R00955, EC 2.7.7.12). Catalysed by UDPglucose--hexose-1-phosphate uridylyltransferase: galT_1 (CLFE_009510), galT_2 (CLFE_010710).

Reaction sequence 5:
(1) UDP-glucose <=> UDP-alpha-D-galactose (R00291, EC 5.1.3.2). Catalysed by UDP-glucose 4-epimerase: galE_1 (CLFE_009520), galE_2 (CLFE_027640), CLFE_028850.
(2) UDP-alpha-D-galactose <=> UDP-alpha-D-galactofuranose (R00505, EC 5.4.99.9). Catalysed by UDP-galactopyranose mutase: rfbD (CLFE_020670).

Further reactions:
N-Acetyl-D-glucosamine => N-Acetyl-D-glucosamine 6-phosphate. ATP + N-Acetyl-D-glucosamine <=> ADP + N-Acetyl-D-glucosamine 6-phosphate (R01201, EC 2.7.1.59). Catalysed by N-acetylmuramate/N-acetylglucosamine kinase: murK (CLFE_044300).
D-Glucosamine 6-phosphate => D-Fructose 6-phosphate. D-Glucosamine 6-phosphate + H2O <=> D-Fructose 6-phosphate + Ammonia (R00765, EC 3.5.99.6). Catalysed by glucosamine-6-phosphate deaminase: gamA (CLFE_001670), nagB (CLFE_044210).
UDP-N-acetyl-alpha-D-glucosamine <=> UDP-N-acetyl-D-mannosamine (R00420, EC 5.1.3.14). Catalysed by UDP-N-acetylglucosamine 2-epimerase (non-hydrolysing): mnaA (CLFE_010370).
N-Acetyl-D-glucosamine 6-phosphate => D-Glucosamine 6-phosphate. N-Acetyl-D-glucosamine 6-phosphate + H2O <=> D-Glucosamine 6-phosphate + Acetate (R02059, EC 3.5.1.25). Catalysed by N-acetylglucosamine-6-phosphate deacetylase: nagA (CLFE_001680).
N-Acetyl-D-glucosamine => N-Acetyl-D-glucosamine 6-phosphate. Protein N(pi)-phospho-L-histidine + N-Acetyl-D-glucosamine <=> Protein histidine + N-Acetyl-D-glucosamine 6-phosphate (R05199, EC 2.7.1.193). Catalysed by sugar PTS system EIIA component: crr (CLFE_037900), glcB (CLFE_039320); N-acetylglucosamine PTS system EIICBA or EIICB component: nagP (CLFE_019220).
Chitobiose => N-Acetyl-D-glucosamine. Chitobiose + H2O <=> 2 N-Acetyl-D-glucosamine (R00022, EC 3.2.1.52). Catalysed by beta-N-acetylhexosaminidase: nag3 (CLFE_033400), nagZ (CLFE_044310).
N-Acetylmuramic acid 6-phosphate <=> N-Acetyl-D-glucosamine 6-phosphate. (R)-Lactate + N-Acetyl-D-glucosamine 6-phosphate <=> N-Acetylmuramic acid 6-phosphate + H2O (R08555, EC 4.2.1.126). Catalysed by N-acetylmuramic acid 6-phosphate etherase: murQ_1 (CLFE_001690), murQ_2 (CLFE_044390).
N-Acetylmuramate => N-Acetylmuramic acid 6-phosphate. N-Acetylmuramate + Protein N(pi)-phospho-L-histidine <=> N-Acetylmuramic acid 6-phosphate + Protein histidine (R08559, EC 2.7.1.192). Catalysed by sugar PTS system EIIA component: crr, glcB.
N-Acetylmuramate => N-Acetylmuramic acid 6-phosphate. ATP + N-Acetylmuramate <=> ADP + N-Acetylmuramic acid 6-phosphate (R13489, EC 2.7.1.-). Catalysed by N-acetylmuramate/N-acetylglucosamine kinase: murK.
alpha-D-Glucose 6-phosphate <=> beta-D-Fructose 6-phosphate (R02740, EC 5.3.1.9). Catalysed by glucose-6-phosphate isomerase: pgi (CLFE_013990).
alpha-D-Glucose 6-phosphate <=> D-Fructose 6-phosphate (R13199, EC 5.3.1.9). Catalysed by glucose-6-phosphate isomerase: pgi.
D-Glucose 1-phosphate <=> ADP-glucose. ATP + D-Glucose 1-phosphate <=> Diphosphate + ADP-glucose (R00948, EC 2.7.7.27). Catalysed by glucose-1-phosphate adenylyltransferase: glgD (CLFE_019870), glgC (CLFE_019880).
D-Glucose 1-phosphate <=> CDP-glucose. CTP + D-Glucose 1-phosphate <=> Diphosphate + CDP-glucose (R00956, EC 2.7.7.33). Catalysed by glucose-1-phosphate cytidylyltransferase: rfbF (CLFE_020410).
D-Glucose 1-phosphate => dTDP-glucose. dTTP + D-Glucose 1-phosphate <=> Diphosphate + dTDP-glucose (R02328, EC 2.7.7.24). Catalysed by glucose-1-phosphate thymidylyltransferase: rmlA (CLFE_028840).
1,4-beta-D-Xylan => D-Xylose. D-Xylose + 1,4-beta-D-Xylan <=> 1,4-beta-D-Xylan + H2O (R01433, EC 3.2.1.37). Catalysed by xylan 1,4-beta-xylosidase: xynB_1 (CLFE_004320), CLFE_033340, xynB_2 (CLFE_040600).
UDP-L-arabinose <=> UDP-L-arabinofuranose (R09009, EC 5.4.99.9). Catalysed by UDP-galactopyranose mutase: rfbD.
Arabinan => L-Arabinose. Arabinan + H2O <=> Arabinan + L-Arabinose (R01762, EC 3.2.1.55). Catalysed by arabinoxylan arabinofuranohydrolase: CLFE_045420.
D-Mannose => D-Mannose 6-phosphate. Protein N(pi)-phospho-L-histidine + D-Mannose <=> Protein histidine + D-Mannose 6-phosphate (R02630, EC 2.7.1.191). Catalysed by mannose PTS system EIIA component: manX_3 (CLFE_041380); mannose PTS system EIIAB component: manX_1 (CLFE_001710), manX_2 (CLFE_041370); mannose PTS system EIIC component: sorA_1 (CLFE_001720), sorA_2 (CLFE_041360); mannose PTS system EIID component: manZ_1 (CLFE_001730), manZ_2 (CLFE_041350).
D-Fructose => D-Fructose 6-phosphate. ATP + D-Fructose <=> ADP + D-Fructose 6-phosphate (R00760, EC 2.7.1.4). Catalysed by fructokinase: gmuE (CLFE_025860), scrK (CLFE_041040).
D-Glucose => alpha-D-Glucose 6-phosphate. Protein N(pi)-phospho-L-histidine + D-Glucose <=> Protein histidine + alpha-D-Glucose 6-phosphate (R02738, EC 2.7.1.199). Catalysed by sugar PTS system EIIA component: crr, glcB; glucose PTS system EIICBA or EIICB component: gamP (CLFE_038130).

Compounds on the reference map, across all species:
UDP-glucose; D-Glucose; UDP-N-acetyl-alpha-D-glucosamine; UDP-alpha-D-galactose; D-Fructose 6-phosphate; D-Fructose; GDP-mannose; D-Glucose 1-phosphate; N-Acetyl-D-glucosamine; D-Mannose; UDP-glucuronate; D-Xylose; UDP-D-xylose; D-Glucuronate; UDP-N-acetyl-D-galactosamine; D-Arabinose; L-Arabinose; alpha-D-Glucose; D-Mannose 6-phosphate; GDP-L-fucose; D-Glucosamine; D-Galacturonate; D-Glucosamine 6-phosphate; N-Acetyl-D-glucosamine 6-phosphate; GDP-glucose; alpha-D-Galactose 1-phosphate; Chitin; ADP-glucose; CDP-glucose; UDP-D-galacturonate; D-Mannose 1-phosphate; N-Acetyl-D-mannosamine; alpha-D-Glucose 6-phosphate; Pectin; Chitosan; dTDP-glucose; UDP-L-arabinose; GDP-D-mannuronate; alpha-D-Galactose; L-Fucose; UDP-N-acetylmuramate; N-Acetyl-D-galactosamine; UDP-N-acetyl-D-mannosamine; UDP-apiose; Chitobiose; D-Galactosamine; GDP-L-galactose; 1,4-beta-D-Xylan; Arabinan; N-Acetylmuramate; L-Fucose 1-phosphate; UDP-alpha-D-galactofuranose; alpha-D-Xylose 1-phosphate; beta-L-Arabinose 1-phosphate; 1-Phospho-alpha-D-galacturonate; N-Acetyl-D-mannosamine 6-phosphate; N-Acetyl-alpha-D-glucosamine 1-phosphate; UDP-N-acetyl-3-(1-carboxyvinyl)-D-glucosamine; D-Glucuronate 1-phosphate; D-Glucosaminide; alpha-D-Glucosamine 1-phosphate; N-Acetyl-D-galactosamine 6-phosphate; D-Galactosamine 6-phosphate; UDP-6-sulfoquinovose; GDP-L-gulose; alpha-D-Arabinopyranose 1-phosphate; N-Acetylmuramic acid 6-phosphate; GDP-D-arabinopyranose; N-Acetyl-alpha-D-galactosamine 1-phosphate; UDP-L-arabinofuranose; 1,6-Anhydro-N-acetyl-beta-muramate; N-Acetylmuramic acid alpha-1-phosphate; alpha-D-Galactosamine 1-phosphate

Name of this pathway: Amino sugar and nucleotide sugar metabolism - Clostridium felsineum DSM 794
KEGG pathway cfb00520
Class: Metabolism > Glycan biosynthesis and metabolism

Modules complete in this genome:
UDP-Glc biosynthesis, Glc => UDP-Glc (M00549)
UDP-Gal biosynthesis, Gal => UDP-Gal (M00554)
UDP-GlcNAc biosynthesis, prokaryotes, Fru-6P => UDP-GlcNAc (M00909)
UDP-MurNAc biosynthesis, Fru-6P => UDP-MurNAc (M00995)
UDP-Galf biosynthesis, UDP-Glc => UDP-Galf (M01004)
GDP-Man biosynthesis, Fru-6P => GDP-Man (M01000)

Related pathways:
Glycolysis / Gluconeogenesis; Pentose and glucuronate interconversions; Fructose and mannose metabolism; Galactose metabolism; Ascorbate and aldarate metabolism; Starch and sucrose metabolism; Streptomycin biosynthesis; Polyketide sugar unit biosynthesis; Acarbose and validamycin biosynthesis; Biosynthesis of various nucleotide sugars; Peptidoglycan biosynthesis
